Carbapenem biosynthesis - Streptomyces argyrophylli
KEGG pathway sarg00332
Organism: Streptomyces argyrophylli (Prokaryotes > Bacteria > Actinomycetota > Streptomyces)
Genes are placed on KEGG's reference pathway by orthology. The organism may not use every step.
Class: Metabolism > Biosynthesis of other secondary metabolites

[Reactions]
  L-Glutamate => L-Glutamyl 5-phosphate. ATP + L-Glutamate <=> ADP + L-Glutamyl 5-phosphate (R00239, EC 2.7.2.11). Catalysed by glutamate 5-kinase: HKX69_23095.
  L-Glutamyl 5-phosphate => L-Glutamate 5-semialdehyde. L-Glutamate 5-semialdehyde + Orthophosphate + NADP+ <=> L-Glutamyl 5-phosphate + NADPH + H+ (R03313, EC 1.2.1.41). Catalysed by glutamate-5-semialdehyde dehydrogenase: HKX69_23105.
